# DSG1
Organism: Bos taurus
Protein name: Desmoglein-1

Receptors in cell-cell communication lists:
- DSC1 (Desmocollin-1): listed by ConnectomeDB2025; inferred from the human pair; PMID 27298358
- DSC2 (Desmocollin-2 (Fragment)): listed by ConnectomeDB2025; inferred from the human pair; PMID 27298358
- DSC3 (Desmocollin-3): listed by ConnectomeDB2025; inferred from the human pair; PMID 27298358